# Enzyme classification > EC_1 oxidoreductases

Organism: Chlamydomonas reinhardtii
Source: MapMan bin assignment (PLAZA 5.0)

Enzyme classification > EC_1 oxidoreductases > EC_1.1 oxidoreductase acting on CH-OH group of donor (23):
CHLRE_01g022500v5 CHLRE_03g171300v5 CHLRE_03g191850v5 CHLRE_03g201327v5 CHLRE_03g207550v5 CHLRE_03g207800v5 CHLRE_04g214500v5 CHLRE_06g288700v5 CHLRE_09g392134v5 CHLRE_09g394658v5 CHLRE_09g401500v5 CHLRE_09g401997v5 CHLRE_10g432900v5 CHLRE_10g434900v5 CHLRE_10g442200v5 CHLRE_11g467622v5 CHLRE_14g623650v5 CHLRE_16g678773v5 CHLRE_16g682100v5 CHLRE_16g684350v5 CHLRE_16g692800v5 CHLRE_17g702750v5 CHLRE_17g731350v5

Enzyme classification > EC_1 oxidoreductases > EC_1.10 oxidoreductase acting on diphenol or related substance as donor (3):
- CHLRE_01g031500v5 (uncharacterized protein)
- CHLRE_02g098350v5 (uncharacterized protein)
- CHLRE_03g162366v5 (uncharacterized protein)

Enzyme classification > EC_1 oxidoreductases > EC_1.13 oxidoreductase acting on single donor with incorporation of molecular oxygen (oxygenase) (3):
CHLRE_08g365825v5, CHLRE_03g149650v5, CHLRE_12g512300v5

Enzyme classification > EC_1 oxidoreductases > EC_1.14 oxidoreductase acting on paired donor with incorporation or reduction of molecular oxygen (27):
- CHLRE_01g003850v5 (uncharacterized protein)
- CHLRE_01g027550v5 (uncharacterized protein)
- CHLRE_01g038500v5 (uncharacterized protein)
- CHLRE_01g054250v5 (uncharacterized protein)
- CHLRE_02g144250v5 (uncharacterized protein)
- CHLRE_03g161250v5 (uncharacterized protein)
- CHLRE_03g166900v5 (uncharacterized protein)
- CHLRE_04g220387v5 (uncharacterized protein)
- CHLRE_05g234100v5 (uncharacterized protein)
- CHLRE_06g261200v5 (uncharacterized protein)
- CHLRE_07g340850v5 (uncharacterized protein)
- CHLRE_07g354350v5 (uncharacterized protein)
- CHLRE_07g354400v5 (uncharacterized protein)
- CHLRE_07g354450v5 (uncharacterized protein)
- CHLRE_07g356250v5 (uncharacterized protein)
- CHLRE_08g384000v5 (uncharacterized protein)
- CHLRE_09g396994v5 (uncharacterized protein)
- CHLRE_09g397031v5 (uncharacterized protein)
- CHLRE_09g397105v5 (uncharacterized protein)
- CHLRE_09g397216v5 (uncharacterized protein)
- CHLRE_09g397734v5 (uncharacterized protein)
- CHLRE_10g427350v5 (uncharacterized protein)
- CHLRE_10g466700v5 (uncharacterized protein)
- CHLRE_11g467627v5 (uncharacterized protein)
- CHLRE_14g626400v5 (uncharacterized protein)
- CHLRE_16g648200v5 (uncharacterized protein)
- CHLRE_16g678437v5 (uncharacterized protein)

Enzyme classification > EC_1 oxidoreductases > EC_1.18 oxidoreductase acting on iron-sulfur protein as donor (1):
- CHLRE_11g476750v5 (uncharacterized protein)

Enzyme classification > EC_1 oxidoreductases > EC_1.2 oxidoreductase acting on aldehyde or oxo group of donor (6):
CHLRE_12g500150v5, CHLRE_12g539900v5, CHLRE_01g033350v5, CHLRE_12g485150v5, CHLRE_08g381702v5, CHLRE_07g354200v5

Enzyme classification > EC_1 oxidoreductases > EC_1.3 oxidoreductase acting on CH-CH group of donor (10):
CHLRE_03g210513v5, CHLRE_11g477200v5, CHLRE_16g674050v5, CHLRE_16g677950v5, CHLRE_01g050150v5, CHLRE_17g727300v5, CHLRE_14g627950v5, CHLRE_06g297400v5, CHLRE_04g229650v5, CHLRE_03g209393v5

Enzyme classification > EC_1 oxidoreductases > EC_1.4 oxidoreductase acting on CH-NH2 group of donor (4):
- CHLRE_01g000650v5 (uncharacterized protein)
- CHLRE_09g402515v5 (uncharacterized protein)
- CHLRE_08g378200v5 (uncharacterized protein)
- CHLRE_13g572750v5 (uncharacterized protein)

Enzyme classification > EC_1 oxidoreductases > EC_1.8 oxidoreductase acting on sulfur group of donor (3):
CHLRE_17g729950v5, CHLRE_13g570900v5, CHLRE_05g232800v5

Identifier: 50.1
Parent bin: Enzyme classification
Child terms with annotated genes: Enzyme classification > EC_1 oxidoreductases > EC_1.1 oxidoreductase acting on CH-OH group of donor (23); Enzyme classification > EC_1 oxidoreductases > EC_1.10 oxidoreductase acting on diphenol or related substance as donor (3); Enzyme classification > EC_1 oxidoreductases > EC_1.13 oxidoreductase acting on single donor with incorporation of molecular oxygen (oxygenase) (3); Enzyme classification > EC_1 oxidoreductases > EC_1.14 oxidoreductase acting on paired donor with incorporation or reduction of molecular oxygen (27); Enzyme classification > EC_1 oxidoreductases > EC_1.18 oxidoreductase acting on iron-sulfur protein as donor (1); Enzyme classification > EC_1 oxidoreductases > EC_1.2 oxidoreductase acting on aldehyde or oxo group of donor (6); Enzyme classification > EC_1 oxidoreductases > EC_1.3 oxidoreductase acting on CH-CH group of donor (10); Enzyme classification > EC_1 oxidoreductases > EC_1.4 oxidoreductase acting on CH-NH2 group of donor (4); Enzyme classification > EC_1 oxidoreductases > EC_1.8 oxidoreductase acting on sulfur group of donor (3)
